Lipid metabolism > glycerolipid biosynthesis > phosphatidylethanolamine > mitochondrial phosphatidylserine decarboxylation pathway > phosphatidylserine-transfer-dependent route
Pisum sativum, MapMan bin assignment (PLAZA 5.0)

Identifier: 5.2.4.3.1
Parent bin: Lipid metabolism > glycerolipid biosynthesis > phosphatidylethanolamine > mitochondrial phosphatidylserine decarboxylation pathway
Child terms with annotated genes: Lipid metabolism > glycerolipid biosynthesis > phosphatidylethanolamine > mitochondrial phosphatidylserine decarboxylation pathway > phosphatidylserine-transfer-dependent route > UPS2-Mdm35 phospholipid transfer complex (2)

Lipid metabolism > glycerolipid biosynthesis > phosphatidylethanolamine > mitochondrial phosphatidylserine decarboxylation pathway > phosphatidylserine-transfer-dependent route > UPS2-Mdm35 phospholipid transfer complex (2):
- Psat5g035560
- Psat5g287440
